Gluconeogenesis in Borrelia turcica IST7

Class: Carbohydrate biosynthesis. Proteins placed by automatic annotation (unreviewed entries).

Member: glucose-6-phosphate isomerase (EC 5.3.1.9). Genes: pgi (DB313_03820, A0A386PMR8)
  alpha-D-glucose 6-phosphate = beta-D-fructose 6-phosphate [RHEA:11816]
Member: triose-phosphate isomerase (EC 5.3.1.1). Genes: tpiA (DB313_00280, A0A386PJB3)
  D-glyceraldehyde 3-phosphate = dihydroxyacetone phosphate [RHEA:18585]
